Organism: Cardamine hirsuta
Source: MapMan bin assignment (PLAZA 5.0)

Dynamin-like protein (2):
CARHR105190, CARHR241750

DRP3-recruiting factor (3):
CARHR136480, CARHR167290, CARHR200720

Factor (2):
CARHR006150, CARHR169250

Mitochondrial fission factor (3):
CARHR191190, CARHR206890, CARHR207190

Peroxisomal fission factor (5):
CARHR140990, CARHR120980, CARHR156070, CARHR171380, CARHR037350

PEX11-repression factor (1):
CARHR076370

MapMan bin: Cell cycle organisation > organelle division > mitochondrion and peroxisome division
Identifier: 13.6.2
Parent bin: Cell cycle organisation > organelle division
Child terms with annotated genes: Cell cycle organisation > organelle division > mitochondrion and peroxisome division > dynamin-like protein (DRP3) (2); Cell cycle organisation > organelle division > mitochondrion and peroxisome division > DRP3-recruiting factor (FIS1) (3); Cell cycle organisation > organelle division > mitochondrion and peroxisome division > division factor (PMD) (2); Cell cycle organisation > organelle division > mitochondrion and peroxisome division > mitochondrial fission factor (NETWORK/ELM1) (3); Cell cycle organisation > organelle division > mitochondrion and peroxisome division > peroxisomal fission factor (PEX11) (5); Cell cycle organisation > organelle division > mitochondrion and peroxisome division > PEX11-repression factor (FHA3) (1)
